# Solute transport > primary active transport > P-type ATPase superfamily > P4 family

Organism: Petunia axillaris
Source: MapMan bin assignment (PLAZA 5.0)

Solute transport > primary active transport > P-type ATPase superfamily > P4 family > phospholipid flippase complex (19):
Peaxi162Scf00198g00036, Peaxi162Scf00732g00248, Peaxi162Scf00208g00179, Peaxi162Scf00294g00616, Peaxi162Scf00647g00321, Peaxi162Scf00097g00028, Peaxi162Scf00129g01123, Peaxi162Scf00495g00120, Peaxi162Scf00495g00121, Peaxi162Scf00452g00223, Peaxi162Scf00209g00943, Peaxi162Scf00207g01361, Peaxi162Scf00195g00122, Peaxi162Scf00177g00415, Peaxi162Scf00038g01732, Peaxi162Scf00374g00007, Peaxi162Scf00015g00243, Peaxi162Scf00097g00027, Peaxi162Scf00045g02432

Identifier: 24.1.2.4
Parent bin: Solute transport > primary active transport > P-type ATPase superfamily
Child terms with annotated genes: Solute transport > primary active transport > P-type ATPase superfamily > P4 family > phospholipid flippase complex (19)
